Siroheme biosynthesis in Simplicispira suum

Class: Porphyrin-containing compound metabolism. Proteins placed by automatic annotation (unreviewed entries).

Other members. Genes: cobA (C6571_09645, A0A2S0N576), cobA (C6571_13030, A0A2S0N5M1)
